AGORA2 Brachyspira aalborgi PC5099IV: Butanoate metabolism
Organism: Brachyspira aalborgi PC5099IV
4 reactions and 5 genes.

reaction | equation | compartment | EC | gene rule | PMID
ACOAD1: acyl-CoA dehydrogenase (butanoyl-CoA) | crotonoyl-CoA(4-) + H+ + NADH <-> Butanoyl-CoA + NAD+ | cytosol | 1.3.8.1 | Brachyspira_aalborgi_PC5099IV__.RAST.CDS.2382 | -
BCOAACT: butyrate---acetoacetate CoA-transferase | Acetoacetate + Butanoyl-CoA <-> Acetoacetyl-CoA + Butyrate | cytosol | 2.8.3.9 | Brachyspira_aalborgi_PC5099IV__.RAST.CDS.1838 or Brachyspira_aalborgi_PC5099IV__.RAST.CDS.1837 | -
PHPB2i: acetoacetyl-CoA reductase reversible | Acetoacetyl-CoA + H+ + NADPH -> (S)-3-hydroxybutanoyl-CoA(4-) + NADP+ | cytosol | - | Brachyspira_aalborgi_PC5099IV__.RAST.CDS.1352 | -
BDH: (R)-3-Hydroxybutanoate:NAD+ oxidoreductase | (R)-3-hydroxybutyrate + NAD+ <-> Acetoacetate + H+ + NADH | cytosol | 1.1.1.30 | Brachyspira_aalborgi_PC5099IV__.RAST.CDS.1349 | -